Organism: Tessaracoccus antarcticus. Proteins placed by automatic annotation (unreviewed entries).

Sub-pathway: (S)-tetrahydrodipicolinate from L-aspartate
Step 1 of 4: aspartate kinase (EC 2.7.2.4). Genes: EAX62_04980 (A0A3M0GAA7)
  L-aspartate + ATP = 4-phospho-L-aspartate + ADP [RHEA:23776]
Step 2 of 4: aspartate-semialdehyde dehydrogenase (EC 1.2.1.11). Genes: asd (EAX62_00205, A0A3M0G8B0)
  L-aspartate 4-semialdehyde + phosphate + NADP(+) = 4-phospho-L-aspartate + NADPH + H(+) [RHEA:24284]
Step 3 of 4: 4-hydroxy-tetrahydrodipicolinate synthase (EC 4.3.3.7). Genes: dapA (EAX62_14690, A0A3M0G7R5)
  L-aspartate 4-semialdehyde + pyruvate = (2S,4S)-4-hydroxy-2,3,4,5-tetrahydrodipicolinate + H2O + H(+) [RHEA:34171]
Step 4 of 4: 4-hydroxy-tetrahydrodipicolinate reductase (EC 1.17.1.8). Genes: dapB (EAX62_08550, A0A3M0G6Q0)
  (S)-2,3,4,5-tetrahydrodipicolinate + NAD(+) + H2O = (2S,4S)-4-hydroxy-2,3,4,5-tetrahydrodipicolinate + NADH + H(+) [RHEA:35323]
  (S)-2,3,4,5-tetrahydrodipicolinate + NADP(+) + H2O = (2S,4S)-4-hydroxy-2,3,4,5-tetrahydrodipicolinate + NADPH + H(+) [RHEA:35331]

Sub-pathway: LL-2,6-diaminopimelate from (S)-tetrahydrodipicolinate (succinylase route)
Step 1 of 3: 2,3,4,5-tetrahydropyridine-2,6-dicarboxylate N-succinyltransferase (EC 2.3.1.117). Genes: dapD (EAX62_14605, A0A3M0G2Q0)
  (S)-2,3,4,5-tetrahydrodipicolinate + succinyl-CoA + H2O = (S)-2-succinylamino-6-oxoheptanedioate + CoA [RHEA:17325]

Sub-pathway: DL-2,6-diaminopimelate from LL-2,6-diaminopimelate
Step 1 of 1: diaminopimelate epimerase (EC 5.1.1.7). Genes: dapF (EAX62_12495, A0A3M0G910)
  (2S,6S)-2,6-diaminopimelate = meso-2,6-diaminopimelate [RHEA:15393]

Sub-pathway: L-lysine from DL-2,6-diaminopimelate
Step 1 of 1: diaminopimelate decarboxylase (EC 4.1.1.20). Genes: lysA (EAX62_12075, A0A3M0G1R2)
  meso-2,6-diaminopimelate + H(+) = L-lysine + CO2 [RHEA:15101]

Pathway: L-lysine biosynthesis via DAP pathway (amino-acid biosynthesis) in Tessaracoccus antarcticus.
